Arginine and proline metabolism in Alistipes provencensis DSM 102308
Subsystem of AGORA2 Alistipes provencensis DSM 102308, a genome-scale metabolic model of Alistipes provencensis DSM 102308, version 2.01. It holds 11 reactions and 16 genes.

1. arginine decarboxylase, EC 4.1.1.19
   L-arginine + H+ → agmatinium(2+) + CO2  (cytosol)
   Genes: BN5935_RS14245
   MetaNetX MNXR778

2. agmatinase, EC 3.5.3.11
   agmatinium(2+) + H2O → Putrescine + Urea  (cytosol)
   Genes: BN5935_RS07380
   MetaNetX MNXR558

3. carboxyspermidine:NADP+ oxidoreductase, EC 1.5.1.43
   L-Aspartate 4-semialdehyde + NADPH + Putrescine ⇌ Carboxyspermidine + H2O + NADP+  (cytosol)
   Genes: BN5935_RS12860

4. carboxyspermidine decarboxylase, EC 4.1.1, 4.1.1.96
   Carboxyspermidine + 2 H+ → CO2 + Spermidine  (cytosol)
   Genes: BN5935_RS12855

5. urease, EC 3.5.1.5
   H2O + 2 H+ + Urea → CO2 + 2 Ammonium  (cytosol)
   Genes: (BN5935_RS06675 and BN5935_RS06665 and BN5935_RS06670) or (BN5935_RS06645 and BN5935_RS06650 and BN5935_RS06655 and BN5935_RS06660)
   MetaNetX MNXR84402

6. 2-dehydro-3-deoxy-phosphogluconate aldolase, EC 4.1.2.14
   4-hydroxy-2-oxoglutarate(2-) ⇌ glyoxylate + Pyruvate  (cytosol)
   Genes: BN5935_RS13800 and BN5935_RS13800
   MetaNetX MNXR1487

7. glutamate 5-kinase, EC 2.7.2.11
   ATP + L-glutamate → ADP + L-Glutamate 5-phosphate  (cytosol)
   Genes: BN5935_RS00235
   MetaNetX MNXR32778

8. Glutamate-5-semialdehyde dehydrogenase, reversible, EC 1.2.1.41
   L-Glutamate 5-phosphate + H+ + NADPH ⇌ L-Glutamate 5-semialdehyde + NADP+ + phosphate  (cytosol)
   Genes: BN5935_RS00240
   MetaNetX MNXR2454

9. L-ProlineNADP+ 5-oxidoreductase, EC 1.5.1.2
   NADP+ + L-proline ⇌ 1-Pyrroline-5-carboxylate + 2 H+ + NADPH  (cytosol)
   Genes: BN5935_RS11065
   MetaNetX MNXR7299

10. L-ProlineNAD+ 5-Oxidoreductase, EC 1.5.1.2, 1.5.99.8
   NAD+ + L-proline → 1-Pyrroline-5-carboxylate + 2 H+ + NADH  (cytosol)
   Genes: BN5935_RS11065
   Rhea 14108; KEGG R01248; MetaNetX MNXR102303

11. N-succinyl-L-ornithine transcarbamylase, EC 2.1.3.11
   Carbamoyl phosphate + N2-Succinyl-L-ornithine → phosphate + N-succinyl-L-citrulline  (cytosol)
   Genes: BN5935_RS05910

Genes: BN5935_RS07380, BN5935_RS14245, BN5935_RS12855, BN5935_RS12860, BN5935_RS13800, BN5935_RS00240, BN5935_RS00235, BN5935_RS11065, BN5935_RS05910, BN5935_RS06675, BN5935_RS06665, BN5935_RS06670, BN5935_RS06645, BN5935_RS06650, BN5935_RS06655, BN5935_RS06660